Oceanobacillus_SEED_model (itsamit/GCM): Taurine and hypotaurine metabolism
Organism: Oceanobacillus sp. 143
4 reactions and 7 genes.
The model file names no subsystems; reactions are grouped by the subsystem or pathway that their identifiers have in BiGG, VMH, KEGG or MetaCyc, so a group may be only a fragment of its pathway.

reaction | equation | compartment | EC | gene rule | PMID
ATP:acetate phosphotransferase | ATP + Acetate <-> ADP + Acetylphosphate | cytosol_0 | 2.7.2.1, 2.7.2.15 | fig|6666666.1000604.peg.4042 or fig|6666666.1000604.peg.4043 | -
acetyl CoA phosphate acetyltransferase | Phosphate + Acetyl-CoA <-> CoA + Acetylphosphate | cytosol_0 | 2.3.1.8 | fig|6666666.1000604.peg.5854 | -
acetyl phosphate sulfite S acetyltransferase acyl phosphate hydrolysing 2 oxoethyl forming | Phosphate + Sulfoacetaldehyde <-> Sulfite + Acetylphosphate | cytosol_0 | 2.3.3.15 | fig|6666666.1000604.peg.5022 | -
L-arginine:taurine amidinotransferase | L-Arginine + Taurine <-> Ornithine + Taurocyamine | cytosol_0 | 2.1.4.1 | fig|6666666.1000604.peg.410 or fig|6666666.1000604.peg.409 or fig|6666666.1000604.peg.5816 | -

Genes: fig|6666666.1000604.peg.4042, fig|6666666.1000604.peg.4043, fig|6666666.1000604.peg.410, fig|6666666.1000604.peg.409, fig|6666666.1000604.peg.5816, fig|6666666.1000604.peg.5854, fig|6666666.1000604.peg.5022